MapMan bin: Cellular respiration > oxidative phosphorylation > ATP synthase complex > peripheral MF1 subcomplex > subunit delta_
Species: Tarenaya hassleriana
Database: MapMan bin assignment (PLAZA 5.0)
Identifier: 2.4.6.2.5
Parent bin: Cellular respiration > oxidative phosphorylation > ATP synthase complex > peripheral MF1 subcomplex

Genes assigned to this bin (2):
- THA.LOC104807944
- THA.LOC104814450
